Isoprenoid biosynthesis in Chromohalobacter salexigens DSM 3043

Genome GCF_000055785.1 (Gammaproteobacteria); 12 of 18 orthologous groups present.

- GlpA, Glycerol-3-phosphate dehydrogenase (COG0578; EC 1.1.5.3): CSAL_RS10720 (WP_011507403.1, 501 aa)
- GpsA, Glycerol-3-phosphate dehydrogenase (COG0240; EC 1.1.1.94): CSAL_RS12625 (WP_011507783.1, 356 aa)
- DAK1, Dihydroxyacetone kinase (COG2376; EC 2.7.1.29;EC 2.7.1.121): CSAL_RS01780 (WP_011505663.1, 217 aa), CSAL_RS01785 (WP_011505664.1, 330 aa), CSAL_RS11830 (WP_043558489.1, 549 aa)
- Idi, Isopentenyldiphosphate isomerase (COG1443; EC 5.3.3.2): CSAL_RS14300 (WP_011508118.1, 185 aa)
- LldD, Isopentenyl-diphosphate delta-isomerase (COG1304; EC 5.3.3.2): CSAL_RS02025 (WP_011505712.1, 392 aa), CSAL_RS05505 (WP_244846503.1, 395 aa)
- Dxr, 1-deoxy-D-xylulose 5-phosphate reductoisomerase (COG0743; EC 1.1.1.267): CSAL_RS02945 (WP_043557918.1, 401 aa)
- IspA, Geranylgeranyl pyrophosphate synthase (COG0142; EC 2.5.1.10): CSAL_RS00500 (WP_035413987.1, 297 aa), CSAL_RS02420 (WP_035415339.1, 324 aa)
- IspD, 2-C-methyl-D-erythritol 4-phosphate cytidylyltransferase (COG1211; EC 2.7.7.60): CSAL_RS13355 (WP_011507931.1, 249 aa)
- IspE, 4-diphosphocytidyl-2-C-methyl-D-erythritol 2-phosphate synthase (COG1947; EC 2.7.1.148): CSAL_RS07770 (WP_011506824.1, 298 aa)
- IspF, 2-C-methyl-D-erythritol 2,4-cyclodiphosphate synthase (COG0245; EC 4.6.1.12): CSAL_RS13350 (WP_011507930.1, 162 aa)
- IspG, 4-hydroxy-3-methylbut-2-enyl diphosphate synthase IspG/GcpE (COG0821; EC 1.17.7.1;EC 1.17.7.3): CSAL_RS14445 (WP_011508146.1, 371 aa)
- IspH, 4-Hydroxy-3-methylbut-2-enyl diphosphate reductase IspH (COG0761; EC 1.17.7.4): CSAL_RS02475 (WP_011505792.1, 317 aa)
Not found in this genome: GldA (COG0371), PksG (COG3425), HMG1 (COG1257), ERG12 (COG1577), ERG8 (COG3890), MVD1 (COG3407)
